Ubiquitin mediated proteolysis - Kryptolebias marmoratus (mangrove rivulus)
KEGG pathway kmr04120
Organism: Kryptolebias marmoratus (mangrove rivulus) (Eukaryotes > Animals > Fishes > other Teleostei)
Derived from the reference map by orthology, which does not show that the pathway is active here.
Class: Genetic Information Processing > Folding, sorting and degradation

Protein ubiquitination plays an important role in eukaryotic cellular processes. It mainly functions as a signal for 26S proteasome dependent protein degradation. The addition of ubiquitin to proteins being degraded is performed by a reaction cascade consisting of three enzymes, named E1 (ubiquitin activating enzyme), E2 (ubiquitin conjugating enzyme), and E3 (ubiquitin ligase). Each E3 has specificity to its substrate, or proteins to be targeted by ubiquitination. Many E3s are discovered in eukaryotes and they are classified into four types: HECT type, U-box type, single RING-finger type, and multi-subunit RING-finger type. Multi-subunit RING-finger E3s are exemplified by cullin-Rbx E3s and APC/C. They consist of a RING-finger-containing subunit (RBX1 or RBX2) that functions to bind E2s, a scaffold-like cullin molecule, adaptor proteins, and a target recognizing subunit that binds substrates.

Genes
* herc3 (108228210): probable E3 ubiquitin-protein ligase HERC3 [K10614; EC 2.3.2.26]
* cdc26 (108228298): anaphase-promoting complex subunit CDC26 [K03359]
* 108228324: ubiquitin-conjugating enzyme E2 2-like [K06689; EC 2.3.2.23]
* anapc15 (108228375): anaphase-promoting complex subunit 15 [K25228]
* skp2 (108228591): S-phase kinase-associated protein 2 isoform X2 [K03875]
* 108228801: LOW QUALITY PROTEIN: ubiquitin-conjugating enzyme E2 E1-like [K20217; EC 2.3.2.23]
* nedd4a (108229081): E3 ubiquitin-protein ligase NEDD4a isoform X1 [K10591; EC 2.3.2.26]
* ube2m (108229416): NEDD8-conjugating enzyme Ubc12 isoform X1 [K10579; EC 2.3.2.34]
* ube2g2 (108229592): ubiquitin-conjugating enzyme E2 G2 [K04555; EC 2.3.2.23]
* cul4a (108229807): cullin-4A [K10609]
* pias1b (108229849): E3 SUMO-protein ligase PIAS1 [K04706; EC 2.3.2.-]
* 108230172: ubiquitin-conjugating enzyme E2 Q2 isoform X1 [K10582; EC 2.3.2.23]
* ddb2 (108230198): DNA damage-binding protein 2 [K10140]
* ube3c (108230253): ubiquitin-protein ligase E3C [K10589; EC 2.3.2.26]
* ube2wb (108230264): probable ubiquitin-conjugating enzyme E2 W-B [K10688; EC 2.3.2.23, 2.3.2.25]
* eloca (108230316): elongin C paralog a [K03872]
* cdc34a (108230849): cell division cycle 34 homolog (S. cerevisiae) a isoform X2 [K02207; EC 2.3.2.23]
* pias4a (108230852): E3 SUMO-protein ligase PIAS4-A [K16065; EC 2.3.2.27]
* fbxw7 (108230957): F-box/WD repeat-containing protein 7 isoform X2 [K10260]
* nedd4l (108230988): E3 ubiquitin-protein ligase NEDD4-like isoform X1 [K13305; EC 2.3.2.26]
* trim32 (108230991): E3 ubiquitin-protein ligase TRIM32 [K10607; EC 2.3.2.27]
* 108230994: probable E3 ubiquitin-protein ligase HERC1 isoform X1 [K10594; EC 2.3.2.26]
* uba6 (108231084): ubiquitin-like modifier-activating enzyme 6 [K10699; EC 6.2.1.45]
* ube2kb (108231146): ubiquitin-conjugating enzyme E2Kb (UBC1 homolog, yeast) [K04649; EC 2.3.2.23]
* uba7 (108231167): ubiquitin-like modifier-activating enzyme 1 [K03178; EC 6.2.1.45]
* ube2a (108231206): ubiquitin-conjugating enzyme E2 A isoform X1 [K10573; EC 2.3.2.23]
* cul4b (108231438): cullin-4B [K10609]
* itcha (108231686): itchy E3 ubiquitin protein ligase a [K05632; EC 2.3.2.26]
* 108231938: NEDD8-activating enzyme E1 catalytic subunit [K10686; EC 6.2.1.64]
* keap1a (108232145): kelch-like ECH-associated protein 1A isoform X1 [K10456]
* ube2al (108232381): ubiquitin conjugating enzyme E2 A, like [K10573; EC 2.3.2.23]
* cdc16 (108232514): cell division cycle protein 16 homolog isoform X1 [K03353]
* itchb (108233117): itchy E3 ubiquitin protein ligase b isoform X1 [K05632; EC 2.3.2.26]
* ubox5 (108233598): RING finger protein 37 [K10600; EC 2.3.2.27]
* ube2g1a (108233867): ubiquitin-conjugating enzyme E2 G1a [K10575; EC 2.3.2.23]
* ubr5 (108234195): E3 ubiquitin-protein ligase UBR5 isoform X1 [K10593; EC 2.3.2.26]
* uba52 (108234269): ubiquitin-60S ribosomal protein L40 [K02927]
* ube3b (108234627): ubiquitin-protein ligase E3B [K10588; EC 2.3.2.26]
* ddb1 (108234789): DNA damage-binding protein 1 [K10610]
* traf6 (108234801): TNF receptor-associated factor 6 [K03175; EC 2.3.2.27]
* rchy1 (108234884): RING finger and CHY zinc finger domain-containing protein 1 [K10144; EC 2.3.2.27]
* anapc7 (108234888): anaphase-promoting complex subunit 7 [K03354]
* anapc5 (108234915): anaphase-promoting complex subunit 5 [K03352]
* ube2g1b (108235011): ubiquitin-conjugating enzyme E2G 1b [K10575; EC 2.3.2.23]
* ube2nb (108235081): ubiquitin-conjugating enzyme E2Nb [K10580; EC 2.3.2.23]
* ube2h (108235097): ubiquitin-conjugating enzyme E2 H [K10576; EC 2.3.2.23]
* birc7 (108235191): baculoviral IAP repeat-containing protein 7 isoform X2 [K16061]
* uba1 (108235255): ubiquitin-like modifier-activating enzyme 1 [K03178; EC 6.2.1.45]
* ube2s (108235354): ubiquitin-conjugating enzyme E2 S [K10583; EC 2.3.2.23]
* cblc (108235488): E3 ubiquitin-protein ligase CBL-C isoform X1 [K22518; EC 2.3.2.27]
* vhl (108235772): von Hippel-Lindau disease tumor suppressor [K03871]
* smurf2 (108236134): E3 ubiquitin-protein ligase SMURF2 [K04678; EC 2.3.2.26]
* socs1a (108236169): suppressor of cytokine signaling 1a [K04694]
* rbx1 (108236172): E3 ubiquitin-protein ligase RBX1 [K03868; EC 2.3.2.32]
* 108236207: SUMO-conjugating enzyme UBC9-like [K10577]
* smurf1 (108236247): E3 ubiquitin-protein ligase SMURF1 isoform X1 [K04678; EC 2.3.2.26]
* ube2d4 (108236573): ubiquitin-conjugating enzyme E2 D4 [K06689; EC 2.3.2.23]
* 108236574: rho-related BTB domain-containing protein 2 isoform X1 [K07868]
* ube4b (108236828): ubiquitin conjugation factor E4 B isoform X1 [K10597; EC 2.3.2.27]
* cdc23 (108236873): cell division cycle protein 23 homolog [K03355]
* birc2 (108237026): baculoviral IAP repeat-containing protein 2 [K16060]
* ube2ib (108237213): SUMO-conjugating enzyme UBC9-A [K10577]
* stub1 (108237258): E3 ubiquitin-protein ligase CHIP [K09561; EC 2.3.2.27]
* anapc13 (108237465): anaphase-promoting complex subunit 13 [K12456]
* elob (108237701): elongin-B [K03873]
* 108237844: E3 SUMO-protein ligase PIAS1-like [K04706; EC 2.3.2.-]
* xiap (108237932): E3 ubiquitin-protein ligase XIAP [K04725; EC 2.3.2.27]
* ube2d2 (108237978): ubiquitin-conjugating enzyme E2 D2 [K06689; EC 2.3.2.23]
* skp1 (108238075): S-phase kinase-associated protein 1 [K03094]
* 108238085: E3 ubiquitin-protein ligase CBL [K04707; EC 2.3.2.27]
* trim37 (108238099): E3 ubiquitin-protein ligase TRIM37 isoform X1 [K10608; EC 2.3.2.27]
* ube2b (108238104): ubiquitin-conjugating enzyme E2 B [K10574; EC 2.3.2.23]
* fzr1b (108238293): fizzy-related protein homolog isoform X1 [K03364]
* ube2f (108238496): NEDD8-conjugating enzyme UBE2F [K10687; EC 2.3.2.34]
* cop1 (108238573): E3 ubiquitin-protein ligase COP1 isoform X1 [K10143; EC 2.3.2.27]
* ube2ql1 (108238722): ubiquitin-conjugating enzyme E2Q-like protein 1 [K10582; EC 2.3.2.23]
* fancl (108239155): E3 ubiquitin-protein ligase FANCL isoform X1 [K10606; EC 2.3.2.27]
* fzr1a (108239469): fizzy/cell division cycle 20 related 1a [K03364]
* 108239558: ubiquitin-conjugating enzyme E2 R1 [K02207; EC 2.3.2.23]
* cdc20 (108239605): cell division cycle protein 20 homolog [K03363]
* aire (108239629): autoimmune regulator [K10603]
* mid1 (108239704): E3 ubiquitin-protein ligase Midline-1 [K08285; EC 2.3.2.27]
* ube2j2 (108239818): ubiquitin-conjugating enzyme E2 J2 [K04554; EC 2.3.2.23]
* ube2r2 (108239890): ubiquitin-conjugating enzyme E2 R2 [K02207; EC 2.3.2.23]
* ube2na (108239908): ubiquitin-conjugating enzyme E2Na [K10580; EC 2.3.2.23]
* 108239991: ubiquitin-conjugating enzyme E2 H-like [K10576; EC 2.3.2.23]
* anapc4 (108240152): anaphase-promoting complex subunit 4 [K03351]
* herc2 (108240190): E3 ubiquitin-protein ligase HERC2 [K10595; EC 2.3.2.26]
* ube3a (108240218): ubiquitin-protein ligase E3A isoform X2 [K10587; EC 2.3.2.26]
* 108240244: ubiquitin-conjugating enzyme E2 Q2 [K10582; EC 2.3.2.23]
* fbxo2 (108240314): F-box only protein 2 [K10099]
* rnf7 (108240459): RING-box protein 2 [K10611]
* trip12 (108240480): E3 ubiquitin-protein ligase TRIP12 isoform X1 [K10590; EC 2.3.2.26]
* cul3b (108240497): cullin-3b [K03869]
* herc4 (108240692): probable E3 ubiquitin-protein ligase HERC4 [K10615; EC 2.3.2.26]
* uba3 (108241173): NEDD8-activating enzyme E1 catalytic subunit isoform X1 [K10686; EC 6.2.1.64]
* socs3a (108241253): suppressor of cytokine signaling 3a [K04696]
* 108241897: ubiquitin-protein ligase E3A [K10587; EC 2.3.2.26]
* 108241931: E3 ubiquitin-protein ligase NHLRC1 [K10602; EC 2.3.2.27]
* prpf19 (108242323): pre-mRNA-processing factor 19 [K10599; EC 2.3.2.27]
* fbxw11a (108242388): F-box/WD repeat-containing protein 11a isoform X2 [K03362]
* ube2ka (108242417): ubiquitin-conjugating enzyme E2Ka (UBC1 homolog, yeast) [K04649; EC 2.3.2.23]
* 108242687: ubiquitin-conjugating enzyme E2 D4-like [K06689; EC 2.3.2.23]
* rhobtb4 (108242833): rho related BTB domain containing 4 isoform X1 [K07868]
* cdc27 (108243179): cell division cycle protein 27 homolog isoform X1 [K03350]
* ube2e2 (108243292): ubiquitin-conjugating enzyme E2 E2 isoform X2 [K20217; EC 2.3.2.23]
* 108243302: ubiquitin-conjugating enzyme E2 E1 [K20217; EC 2.3.2.23]
* mgrn1b (108243738): E3 ubiquitin-protein ligase MGRN1b isoform X1 [K10604; EC 2.3.2.27]
* birc6 (108244051): baculoviral IAP repeat-containing protein 6 isoform X4 [K10586; EC 2.3.2.23]
* si:rp71-68n21.9 (108244172): kelch-like protein 9 [K10447]
* 108244316: E3 ubiquitin-protein ligase Midline-1 [K08285; EC 2.3.2.27]
* keap1b (108244352): kelch-like ECH-associated protein 1B [K10456]
* ppil2 (108244548): RING-type E3 ubiquitin-protein ligase PPIL2 [K10598; EC 5.2.1.8]
* huwe1 (108244591): E3 ubiquitin-protein ligase HUWE1 isoform X1 [K10592; EC 2.3.2.26]
* fbxo4 (108244799): F-box only protein 4 isoform X1 [K10291]
* ercc8 (108244809): DNA excision repair protein ERCC-8 [K10570]
* cul2 (108245195): cullin-2 isoform X2 [K03870]
* klhl13 (108245241): kelch-like protein 13 isoform X1 [K10447]
* ube2z (108245364): ubiquitin-conjugating enzyme E2 Z [K10585; EC 2.3.2.23]
* 108245383: ubiquitin-conjugating enzyme E2 L3 [K04552; EC 2.3.2.23]
* 108245539: cullin-3 [K03869]
* anapc1 (108245543): anaphase-promoting complex subunit 1 isoform X1 [K03348]
* ube4a (108246036): ubiquitin conjugation factor E4 A [K10596; EC 2.3.2.27]
* cbl (108246038): E3 ubiquitin-protein ligase CBL isoform X1 [K04707; EC 2.3.2.27]
* anapc16 (108246090): anaphase-promoting complex subunit 16 [K25229]
* rps27a (108246246): ubiquitin-40S ribosomal protein S27a [K02977]
* socs3b (108246316): suppressor of cytokine signaling 3b [K04696]
* wwp2 (108246600): NEDD4-like E3 ubiquitin-protein ligase WWP2 isoform X1 [K05630; EC 2.3.2.26]
* 108246763: breast cancer type 1 susceptibility protein homolog isoform X1 [K10605; EC 2.3.2.27]
* herc56.1 (108246895): probable E3 ubiquitin-protein ligase HERC4 [K10614, K10615; EC 2.3.2.26, 2.3.2.26]
* fbxw8 (108246945): F-box/WD repeat-containing protein 8 isoform X1 [K10264]
* 108247228: E3 ubiquitin-protein ligase SMURF2 [K04678; EC 2.3.2.26]
* sae1 (108247878): SUMO-activating enzyme subunit 1 [K10684; EC 6.2.1.45]
* 108248128: ubiquitin-conjugating enzyme E2 E2-like isoform X1 [K20217; EC 2.3.2.23]
* 108248146: cullin-5 [K10612]
* 108248224: anaphase-promoting complex subunit 11 [K03358]
* 108248232: anaphase-promoting complex subunit 11 [K03358]
* 108248254: NEDD4-like E3 ubiquitin-protein ligase WWP1 isoform X1 [K05633; EC 2.3.2.26]
* 108248341: ubiquitin-conjugating enzyme E2 L3 [K04552; EC 2.3.2.23]
* pias2 (108248345): E3 SUMO-protein ligase PIAS2 isoform X1 [K16063; EC 2.3.2.-]
* ube2j1 (108248743): ubiquitin-conjugating enzyme E2 J1 [K10578; EC 2.3.2.23]
* ube2o (108248778): (E3-independent) E2 ubiquitin-conjugating enzyme UBE2O isoform X1 [K10581; EC 2.3.2.24]
* 108248946: cullin-5 isoform X2 [K10612]
* anapc2 (108249128): anaphase-promoting complex subunit 2 isoform X1 [K03349]
* 108249162: F-box/WD repeat-containing protein 7-like isoform X1 [K10260]
* anapc10 (108249167): anaphase-promoting complex subunit 10 [K03357]
* 108249552: cullin-1 [K03347]
* mdm2 (108249644): E3 ubiquitin-protein ligase Mdm2 isoform X1 [K06643; EC 2.3.2.27]
* 108249767: elongin-B [K03873]
* det1 (108250079): DET1 homolog [K10571]
* uba2 (108250185): SUMO-activating enzyme subunit 2 isoform X1 [K10685; EC 6.2.1.45]
* syvn1 (108250423): E3 ubiquitin-protein ligase synoviolin [K10601; EC 2.3.2.27]
* 108250426: suppressor of cytokine signaling 1 [K04694]
* ube2c (108250722): ubiquitin-conjugating enzyme E2 C [K06688; EC 2.3.2.23]
* herc1 (108250822): probable E3 ubiquitin-protein ligase HERC1 isoform X1 [K10594; EC 2.3.2.26]
* siah1 (108251327): E3 ubiquitin-protein ligase Siah1 isoform X1 [K04506; EC 2.3.2.27]
* 108251675: ubiquitin-conjugating enzyme E2 D2-like isoform X2 [K06689; EC 2.3.2.23]

Related pathways
* Proteasome
